Nucleotide Salvage Pathway in Perlucidibaca piscinae DSM 21586
Subsystem of EMBL GEMs Perlucidibaca piscinae DSM 21586, a genome-scale metabolic model of Perlucidibaca piscinae DSM 21586. It holds 71 reactions and 33 genes.
The model file names no subsystems; reactions are grouped by the subsystem or pathway that their identifiers have in BiGG, VMH, KEGG or MetaCyc, so a group may be only a fragment of its pathway.

- AMP + ATP <-> 2 ADP in the cytosol. Adenylate kinase (EC 2.7.4.3), encoded by WP_022956541.1.
- AMP + GTP <-> ADP + GDP in the cytosol. Adentylate kinase (GTP) (EC 2.7.4.4), encoded by WP_022956541.1.
- 2 ATP + H+ -> P1,P4-Bis(5'-adenosyl) tetraphosphate + Diphosphate in the cytosol. Ap4A synthetase (EC 2.7.7), encoded by WP_026913494.1.
- P1,P4-Bis(5'-adenosyl) tetraphosphate + H2O -> 2 ADP + 2 H+ in the cytosol. Ap4A hydrolase (EC 3.6.1.41), encoded by WP_022955009.1.
- ATP + H+ + H2O -> ITP + Ammonium in the cytosol. ATP amine hydrolysis (spontaneous) (EC 3.5.4.18), spontaneous (no gene).
- AMP + ITP <-> ADP + IDP in the cytosol. Adentylate kinase (ITP), encoded by WP_022956541.1.
- H2O + ITP -> H+ + IDP + Phosphate in the cytosol. Nucleoside-triphosphatase (ITP) (EC 3.6.1.5), encoded by WP_022955047.1.
- H2O + ITP -> H+ + IMP + Diphosphate in the cytosol. Nucleoside triphosphate pyrophosphorylase (itp) (EC 3.6.1.8), encoded by WP_022955304.1.
- H2O + IMP -> Inosine + Phosphate in the cytosol. 5'-nucleotidase (IMP) (EC 3.1.3.5), encoded by WP_026913366.1.
- ATP + Inosine -> ADP + H+ + IMP in the cytosol. Insosine kinase (EC 2.7.1.73), no gene assigned.
- Cytosine + H+ + H2O -> Ammonium + Uracil in the cytosol. Cytosine deaminase (EC 3.5.4.1), encoded by WP_022956690.1.
- Deoxyuridine + Phosphate <-> 2-Deoxy-D-ribose 1-phosphate + Uracil in the cytosol. Deoxyuridine phosphorylase (EC 2.4.2.4), no gene assigned.
- Deoxyinosine + Phosphate <-> 2-Deoxy-D-ribose 1-phosphate + Hypoxanthine in the cytosol. Purine-nucleoside phosphorylase (Deoxyinosine) (EC 2.4.2.4), no gene assigned.
- Hypoxanthine + 5-Phospho-alpha-D-ribose 1-diphosphate -> IMP + Diphosphate in the cytosol. Hypoxanthine phosphoribosyltransferase (Hypoxanthine) (EC 2.4.2.8), no gene assigned.
- ATP + CMP <-> ADP + CDP in the cytosol. Cytidylate kinase (CMP) (EC 2.7.4.25), encoded by WP_051144641.1.
- ATP + CDP <-> ADP + CTP in the cytosol. Nucleoside-diphosphate kinase (ATP:CDP) (EC 2.7.4.6), encoded by WP_022956541.1 or WP_026913464.1.
- CTP + H2O -> CDP + H+ + Phosphate in the cytosol. Nucleoside-triphosphatase (CTP) (EC 3.6.1.5), encoded by WP_022955047.1.
- CDP + Reduced thioredoxin -> DCDP + H2O + Oxidized thioredoxin in the cytosol. Ribonucleoside-diphosphate reductase (CDP) (EC 1.17.4.1), encoded by WP_022955141.1 or (WP_026913496.1 and WP_026913497.1).
- ATP + DCMP <-> ADP + DCDP in the cytosol. Cytidylate kinase (dCMP) (EC 2.7.4.25), encoded by WP_051144641.1.
- ATP + DCDP <-> ADP + DCTP in the cytosol. Nucleoside-diphosphate kinase (ATP:dCDP) (EC 2.7.4.6), encoded by WP_022956541.1 or WP_026913464.1.
- DCTP + H+ + H2O -> DUTP + Ammonium in the cytosol. DCTP deaminase (EC 3.5.4.13), encoded by WP_022956807.1.
- DUTP + H2O -> DUMP + H+ + Diphosphate in the cytosol. DUTP diphosphatase (EC 3.6.1.23), encoded by WP_022955397.1.
- DUMP + H2O -> Deoxyuridine + Phosphate in the cytosol. 5'-nucleotidase (dUMP) (EC 3.1.3.89), encoded by WP_026913366.1.
- ATP + Deoxyuridine -> ADP + DUMP + H+ in the cytosol. Deoxyuridine kinase (ATP:Deoxyuridine) (EC 2.7.1.21), no gene assigned.
- DUMP + 5,10-Methylenetetrahydrofolate -> 7,8-Dihydrofolate + DTMP in the cytosol. Thymidylate synthase (EC 2.1.1.45), encoded by WP_022955120.1 or WP_022956437.1.
- ATP + DTMP <-> ADP + DTDP in the cytosol. DTMP kinase (EC 2.7.4.9), encoded by WP_040568406.1.
- ATP + DTDP <-> ADP + DTTP in the cytosol. Nucleoside-diphosphate kinase (ATP:dTDP) (EC 2.7.4.6), encoded by WP_022956541.1 or WP_026913464.1.
- DTTP + H2O -> DTMP + H+ + Diphosphate in the cytosol. Nucleoside triphosphate pyrophosphorylase (dttp) (EC 3.6.1.19), encoded by WP_022956293.1.
- DTMP + H2O -> Phosphate + Thymidine in the cytosol. 5'-nucleotidase (dTMP) (EC 3.1.3.89), encoded by WP_026913366.1.
- ATP + Thymidine -> ADP + DTMP + H+ in the cytosol. Thymidine kinase (ATP:thymidine) (EC 2.7.1.21), no gene assigned.
- ATP + DUDP <-> ADP + DUTP in the cytosol. Nucleoside-diphosphate kinase (ATP:dUDP) (EC 2.7.4.6), encoded by WP_022956541.1 or WP_026913464.1.
- DCTP + H2O -> DCMP + H+ + Diphosphate in the cytosol. Nucleoside triphosphate pyrophosphorylase (dctp) (EC 3.6.1.65), encoded by WP_022956293.1.
- DCMP + H2O -> Deoxycytidine + Phosphate in the cytosol. 5'-nucleotidase (dCMP) (EC 3.1.3.89), encoded by WP_026913366.1.
- CTP + H2O -> CMP + H+ + Diphosphate in the cytosol. Nucleoside triphosphate pyrophosphorylase (ctp) (EC 3.6.1.8), encoded by WP_022956293.1.
- 2 GTP -> 2 Diphosphate + Cyclic diguanosine monophosphate in the cytosol. Diguanylate cyclase, encoded by WP_022955151.1 or WP_022955246.1 or WP_022955542.1 or WP_022956033.1 or WP_022956631.1 or WP_022956632.1 or WP_084682979.1.
- GTP + H+ + H2O -> Ammonium + XTP in the cytosol. GTP amine hydrolysis (spontaneous), spontaneous (no gene).
- H2O + XTP -> H+ + Diphosphate + Xanthosine 5'-phosphate in the cytosol. Nucleoside triphosphate pyrophosphorylase (xtp) (EC 3.6.1.66), encoded by WP_022955304.1.
- H2O + Xanthosine 5'-phosphate -> Phosphate + Xanthosine in the cytosol. 5'-nucleotidase (XMP) (EC 3.1.3.5), encoded by WP_026913366.1.
- H2O + 5-Phosphoguanylyl(3->5)guanosine -> 2 GMP + H+ in the cytosol. Linear diguanylate phosphodiesterase, no gene assigned.
- ATP + GMP <-> ADP + GDP in the cytosol. Guanylate kinase (GMP:ATP) (EC 2.7.4.8), encoded by WP_026913142.1.
- GMP + H2O -> Guanosine + Phosphate in the cytosol. 5'-nucleotidase (GMP) (EC 3.1.3.5), encoded by WP_026913366.1.
- ATP + Guanosine -> ADP + GMP + H+ in the cytosol. Guanosine kinase (EC 2.7.1.73), no gene assigned.
- ATP + GDP <-> ADP + GTP in the cytosol. Nucleoside-diphosphate kinase (ATP:GDP) (EC 2.7.4.6), encoded by WP_022956541.1 or WP_026913464.1.
- ATP + UDP <-> ADP + UTP in the cytosol. Nucleoside-diphosphate kinase (ATP:UDP) (EC 2.7.4.6), encoded by WP_022956541.1 or WP_026913464.1.
- H2O + UTP -> H+ + Diphosphate + UMP in the cytosol. Nucleoside triphosphate pyrophosphorylase (utp) (EC 3.6.1.8), encoded by WP_022956293.1.
- H2O + UMP -> Phosphate + Uridine in the cytosol. 5'-nucleotidase (UMP) (EC 3.1.3.5), encoded by WP_026913366.1.
- ATP + UMP <-> ADP + UDP in the cytosol. UMP kinase (EC 2.7.4.4), encoded by WP_022956517.1 or WP_051144641.1.
- ATP + H+ + Nicotinate D-ribonucleotide <-> Deamino-NAD+ + Diphosphate in the cytosol. Nicotinate-nucleotide adenylyltransferase (EC 2.7.7.18), encoded by WP_022954866.1.
- CMP + H2O -> Cytidine + Phosphate in the cytosol. 5'-nucleotidase (CMP) (EC 3.1.3.91), encoded by WP_026913366.1.
- AMP + H2O -> Adenosine + Phosphate in the cytosol. 5'-nucleotidase (AMP) (EC 3.1.3.5), encoded by WP_026913366.1.
- Adenosine + ATP -> ADP + AMP + H+ in the cytosol. Adenosine kinase (EC 2.7.1.74), encoded by WP_022955548.1 or WP_022956541.1.
- Adenosine + Phosphate <-> Adenine + Alpha-D-Ribose 1-phosphate in the cytosol. Purine-nucleoside phosphorylase (Adenosine) (EC 2.4.2.1), no gene assigned.
- Adenine + H+ + H2O -> Hypoxanthine + Ammonium in the cytosol. Adenine deaminase (EC 3.5.4.2), encoded by WP_022956165.1.
- GTP + H2O -> GDP + H+ + Phosphate in the cytosol. Nucleoside-triphosphatase (GTP) (EC 3.6.5.6), encoded by WP_022955047.1.
- GTP + H2O -> GMP + H+ + Diphosphate in the cytosol. Nucleoside triphosphate pyrophosphorylase (gtp) (EC 3.6.1.8), encoded by WP_022956293.1 or WP_022956640.1.
- ATP + H2O -> AMP + H+ + Diphosphate in the cytosol. Nucleoside triphosphate pyrophosphorylase (atp) (EC 3.6.1.8), encoded by WP_022956293.1.
- ADP + Reduced thioredoxin -> DADP + H2O + Oxidized thioredoxin in the cytosol. Ribonucleoside-diphosphate reductase (ADP) (EC 1.17.4.1), encoded by WP_022955141.1 or (WP_026913496.1 and WP_026913497.1).
- ATP + DAMP <-> ADP + DADP in the cytosol. Deoxyadenylate kinase (EC 2.7.4.3), encoded by WP_022956541.1 or WP_040567987.1.
- ATP + DADP <-> ADP + DATP in the cytosol. Nucleoside-diphosphate kinase (ATP:dADP) (EC 2.7.4.6), encoded by WP_022956541.1 or WP_026913464.1.
- DATP + H+ + H2O -> DITP + Ammonium in the cytosol. DATP amine hydrolysis (spontaneous), spontaneous (no gene).
- DITP + H2O -> DIMP + H+ + Diphosphate in the cytosol. Nucleoside triphosphate pyrophosphorylase (ditp) (EC 3.6.1.66), encoded by WP_022955304.1.
- DIMP + H2O -> Deoxyinosine + Phosphate in the cytosol. 5'-nucleotidase (dIMP), encoded by WP_026913366.1.
- DATP + H2O -> DAMP + H+ + Diphosphate in the cytosol. Nucleoside triphosphate pyrophosphorylase (datp) (EC 3.6.1.19), encoded by WP_022956293.1.
- DAMP + H2O -> Deoxyadenosine + Phosphate in the cytosol. 5'-nucleotidase (dAMP) (EC 3.1.3.89), encoded by WP_026913366.1.
- GDP + Reduced thioredoxin -> DGDP + H2O + Oxidized thioredoxin in the cytosol. Ribonucleoside-diphosphate reductase (GDP) (EC 1.17.4.1), encoded by WP_022955141.1 or (WP_026913496.1 and WP_026913497.1).
- ATP + DGMP <-> ADP + DGDP in the cytosol. Deoxyguanylate kinase (dGMP:ATP) (EC 2.7.4.8), encoded by WP_026913142.1.
- ATP + DGDP <-> ADP + DGTP in the cytosol. Nucleoside-diphosphate kinase (ATP:dGDP) (EC 2.7.4.6), encoded by WP_022956541.1 or WP_026913464.1.
- DGTP + H2O -> DGMP + H+ + Diphosphate in the cytosol. Nucleoside triphosphate pyrophosphorylase (dgtp) (EC 3.6.1.19), encoded by WP_022956293.1 or WP_022956640.1.
- DGMP + H2O -> Deoxyguanosine + Phosphate in the cytosol. 5'-nucleotidase (dGMP) (EC 3.1.3.89), encoded by WP_026913366.1.
- DGTP + H2O -> Deoxyguanosine + Inorganic triphosphate in the cytosol. Nucleoside triphosphate tripolyhydrolase (EC 3.1.5.1), encoded by WP_040568432.1.
- Reduced thioredoxin + UDP -> DUDP + H2O + Oxidized thioredoxin in the cytosol. Ribonucleoside-diphosphate reductase (UDP) (EC 1.17.4.1), encoded by WP_022955141.1 or (WP_026913496.1 and WP_026913497.1).